MAP2K and MAPK activation

Organism: Caenorhabditis elegans
Source: Reactome R-CEL-5674135

Inferred computationally, by protein orthology, from the curated human pathway; names of forms and residue numbers follow that pathway's proteins.

References, PMID: 22177953, 21779496, 19091303, 22569528, 20674547

Part of: RAF/MAP kinase cascade

Steps in order:

(1) MAP2Ks and MAPKs bind to the activated RAF complex
Inputs: RAF/MAPK scaffolds [cytosol] + MAPKs [cytosol] + p21 RAS:GTP:activated RAF homo/heterodimer complexes [plasma membrane] + MAP2K homo/heterodimers [cytosol]
Outputs: activated RAF:scaffold:MAP2K:MAPK complex [plasma membrane]
Negative regulators: p21 RAS:GTP:activated RAF1 homo/heterodimer:PEBP1 [plasma membrane]
Where:
  RAF/MAPK scaffolds = any of p-S311 KSR1:MARK3, KSR2 (ksr-1), pes-7, cnk-1, arr-1, Focal Adhesion/Focal contacts
  p-S311 KSR1:MARK3 = complex of MARK3 (par-1), Homologues of p-S311 KSR1
  Homologues of p-S311 KSR1 = any of phospho-ksr-2 {O-phospho-L-serine at 311}, p-S311 KSR1 (ksr-1)
  p-S311 KSR1 (ksr-1): with O-phospho-L-serine at 311
  Focal Adhesion/Focal contacts = complex of F-actin, Vinculin bound to alphaIIbbeta3
  Vinculin bound to alphaIIbbeta3 = complex of Vinculin bound to PIP2, Focal complex
  Vinculin bound to PIP2 = complex of PIP2, deb-1
  PIP2 = 1-phosphatidyl-1D-myo-inositol 4,5-bisphosphate(5-)
  Focal complex = complex of Integrin binding divalent cations, Integrin alphaIIb beta3:p-Y530-SRC:CSK:Talin:RIAM complex, FN1(32-2477) (C18E9.7)
  Integrin binding divalent cations = any of Ca2+, Mn2+, Mg2+
  Integrin alphaIIb beta3:p-Y530-SRC:CSK:Talin:RIAM complex = complex of Integrin alphaIIb beta3:p-Y530-SRC:CSK, Talin:RIAM complex
  Integrin alphaIIb beta3:p-Y530-SRC:CSK = complex of Integrin alphaIIb:beta3, p-Y530-SRC:CSK
  Integrin alphaIIb:beta3 = complex of pat-3, pat-2
  p-Y530-SRC:CSK = complex of phospho-MyrG,p-Y530-SRC (src-1), CSK (csk-1)
  phospho-MyrG,p-Y530-SRC (src-1): with O4'-phospho-L-tyrosine at 530, N-myristoylglycine at 2
  Talin:RIAM complex = complex of Rap1-GTP:PIP2:RIAM, tln-1
  Rap1-GTP:PIP2:RIAM = complex of RAP1:GTP, PIP2, mig-10
  RAP1:GTP = complex of RAP1, GTP
  RAP1 = any of RAP1A (rap-1), Homologues of RAP1B
  Homologues of RAP1B = any of RAP1A (rap-1), RAP1B (ZK669.5)
  MAPKs = any of MAPK1 (mpk-1), MAPK3 (mpk-1)
  p21 RAS:GTP:activated RAF homo/heterodimer complexes = complex of p21 RAS:GTP:'activator' RAFs:YWHAB dimer, activated RAF/KSR1
  p21 RAS:GTP:'activator' RAFs:YWHAB dimer = complex of p21 RAS:GTP, 'activator' RAFs, YWHAB dimer
  p21 RAS:GTP = complex of mature p21 RAS, GTP
  mature p21 RAS = any of S-Farn-Me-PalmS KRAS4A (let-60), S-Farn-Me PalmS NRAS (let-60), S-Farn-Me-2xPalmS HRAS (let-60), S-Farn-Me KRAS4B (let-60)
  S-Farn-Me-PalmS KRAS4A (let-60): with S-farnesyl-L-cysteine methyl ester at 186, S-palmitoyl-L-cysteine at 180
  S-Farn-Me PalmS NRAS (let-60): with S-farnesyl-L-cysteine methyl ester at 186, S-palmitoyl-L-cysteine at 181
  S-Farn-Me-2xPalmS HRAS (let-60): with S-farnesyl-L-cysteine methyl ester at 186, S-palmitoyl-L-cysteine at 181, S-palmitoyl-L-cysteine at 184
  S-Farn-Me KRAS4B (let-60): with S-farnesyl-L-cysteine methyl ester at 185
  'activator' RAFs = any of p-S446,S729-BRAF (lin-45), p-S299,S302,T452,T455,S582 ARAF (lin-45), p-S338,Y341,T491,S494,S621 RAF1 (lin-45), p-S446,T599,S602,S729 BRAF (lin-45), Homologues of p-S311,Y602 KSR1
  p-S446,S729-BRAF (lin-45): with O-phospho-L-serine at 446, O-phospho-L-serine at 729
  p-S299,S302,T452,T455,S582 ARAF (lin-45): with O-phospho-L-serine at 582, O-phospho-L-serine at 299, O4'-phospho-L-tyrosine at 302, O-phospho-L-threonine at 452, O-phospho-L-threonine at 455
  p-S338,Y341,T491,S494,S621 RAF1 (lin-45): with O-phospho-L-serine at 621, O4'-phospho-L-tyrosine at 341, O-phospho-L-serine at 338, O-phospho-L-threonine at 491, O-phospho-L-serine at 494
  p-S446,T599,S602,S729 BRAF (lin-45): with O-phospho-L-serine at 446, O-phospho-L-serine at 729, O-phospho-L-threonine at 599, O-phospho-L-serine at 602
  Homologues of p-S311,Y602 KSR1 = any of phospho-ksr-2 {O-phospho-L-serine at 311, O4'-phospho-L-tyrosine at 602}, p-S311,Y602 KSR1 (ksr-1)
  p-S311,Y602 KSR1 (ksr-1): with O-phospho-L-serine at 311, O4'-phospho-L-tyrosine at 602
  YWHAB dimer = complex of 2 Homologues of YWHAB
  Homologues of YWHAB = any of par-5, ftt-2
  activated RAF/KSR1 = any of p-S338,Y341,T491,S494,S621 RAF1 (lin-45), p-S446,T599,S602,S729 BRAF (lin-45), p-S299,S302,T452,T455,S582 ARAF (lin-45), p-S311,T602 KSR1:MARK3
  p-S311,T602 KSR1:MARK3 = complex of MARK3 (par-1), Homologues of p-S311,Y602 KSR1
  MAP2K homo/heterodimers = any of MAP2K1 dimer, MAP2K1:MAPK2K2 heterodimer, MAP2K2 dimer
  MAP2K1 dimer = complex of 2 MAP2K1 (mek-2)
  MAP2K1:MAPK2K2 heterodimer = complex of Homologues of MAP2K2, MAP2K1 (mek-2)
  Homologues of MAP2K2 = any of MAP2K2 (mek-2), MAP2K2 (mek-5)
  MAP2K2 dimer = complex of 2 Homologues of MAP2K2
  activated RAF:scaffold:MAP2K:MAPK complex = complex of RAF/MAPK scaffolds, MAPKs, p21 RAS:GTP:activated RAF homo/heterodimer complexes, MAP2K homo/heterodimers
  p21 RAS:GTP:activated RAF1 homo/heterodimer:PEBP1 = complex of p21RAS:GTP:activated RAF1 homo/heterodimer, Homologues of PEBP1
  p21RAS:GTP:activated RAF1 homo/heterodimer = complex of p21 RAS:GTP, 'activator' RAFs, p-S338,Y341,T491,S494,S621 RAF1 (lin-45), YWHAB dimer
  Homologues of PEBP1 = any of PEBP1 (F40A3.3), PEBP1 (C56G2.4)
References, PMID: 22177953, 14970219, 21779496, 10725339, 15543157, 7565670, 16135787, 10409742, 12473660, 10209122, 22569528, 17496912, 10891492, 19091303, 14636584, 17563371, 9858547, 19219045, 19279408, 12832465
Next: step 10, step 2

(2) RAF phosphorylates MAP2K dimer
Inputs: 2 ATP [cytosol] + activated RAF:scaffold:MAP2K:MAPK complex [plasma membrane]
Outputs: 2 ADP [cytosol] + activated RAF:scaffold:p-2S MAP2K:MAPK complex [plasma membrane]
Enzyme or catalyst: activated RAF:scaffold:MAP2K:MAPK complex [plasma membrane], protein serine/threonine kinase activity (EC 2.7.11.-)
Negative regulators: p21RAS:GTP:homo/heterodimerized RAF complex:RAF dimer inhibitors [plasma membrane] | activated RAF:scaffold:MAP2K:MAPK complex:dual mechanism MAP2K inhibitors [plasma membrane]
Where:
  activated RAF:scaffold:p-2S MAP2K:MAPK complex = complex of p-2S MAP2K homo/heterodimers, RAF/MAPK scaffolds, MAPKs, p21 RAS:GTP:activated RAF homo/heterodimer complexes
  p-2S MAP2K homo/heterodimers = any of p-2S MAP2K1:p-2S MAPK2K2 heterodimer, p-S218,S222 MAP2K1 dimer, p-S222,S226 MAP2K2 dimer
  p-2S MAP2K1:p-2S MAPK2K2 heterodimer = complex of Homologues of p-S222,S226-MAP2K2, p-S218,S222-MAP2K1 (mek-2)
  Homologues of p-S222,S226-MAP2K2 = any of p-S222,S226-MAP2K2 (mek-2), p-S222,S226-MAP2K2 (mek-5)
  p-S222,S226-MAP2K2 (mek-2): with O-phospho-L-serine at 222, O-phospho-L-serine at 226
  p-S222,S226-MAP2K2 (mek-5): with O-phospho-L-serine at 222, O-phospho-L-serine at 226
  p-S218,S222-MAP2K1 (mek-2): with O-phospho-L-serine at 218, O-phospho-L-serine at 222
  p-S218,S222 MAP2K1 dimer = complex of 2 p-S218,S222-MAP2K1 (mek-2)
  p-S222,S226 MAP2K2 dimer = complex of 2 Homologues of p-S222,S226-MAP2K2
  p21RAS:GTP:homo/heterodimerized RAF complex:RAF dimer inhibitors = complex of p21 RAS:GTP:homo/heterodimerized RAF complex, RAF dimer inhibitors
  p21 RAS:GTP:homo/heterodimerized RAF complex = complex of dephosphorylated "receiver" RAF/KSR1, p21 RAS:GTP:'activator' RAF:YWHAB dimer
  dephosphorylated "receiver" RAF/KSR1 = any of p-S446,S729-BRAF (lin-45), p-S582 ARAF (lin-45), p-S621-RAF1 (lin-45), p-S311 KSR1:MARK3
  p-S582 ARAF (lin-45): with O-phospho-L-serine at 582
  p-S621-RAF1 (lin-45): with O-phospho-L-serine at 621
  p21 RAS:GTP:'activator' RAF:YWHAB dimer = complex of p21 RAS:GTP, 'activator' RAF:YWHAB dimer
  'activator' RAF:YWHAB dimer = complex of 'activator' RAFs, YWHAB dimer
  RAF dimer inhibitors = any of TAK-580, TAK-632, LY3009120
  TAK-580 = TAK-580 [Guide to Pharmacology:9977]
  TAK-632 = TAK-632 [Guide to Pharmacology:10387]
  LY3009120 = LY3009120 [Guide to Pharmacology:8943]
  activated RAF:scaffold:MAP2K:MAPK complex:dual mechanism MAP2K inhibitors = complex of dual mechanism MAP2K1/2 inhibitors, activated RAF:scaffold:MAP2K:MAPK complex
  dual mechanism MAP2K1/2 inhibitors = any of trametinib, GDC-0623, RO 5126766
  trametinib = trametinib [Guide to Pharmacology:6495]
  GDC-0623 = GDC-0623 [Guide to Pharmacology:9909]
  RO 5126766 = RO 5126766 [PubChem Compound:16719221]
References, PMID: 22177953, 7935411, 7565795, 7929275, 8157000, 7565670, 7731720, 9020159, 8051079
Next: step 3, step 8, step 9

(3) MAP2Ks phosphorylate MAPKs
Inputs: 2 ATP [cytosol] + activated RAF:scaffold:p-2S MAP2K:MAPK complex [plasma membrane]
Outputs: 2 ADP [cytosol] + activated RAF:scaffold:p-2S MAP2K:p-2T MAPK complex [plasma membrane]
Enzyme or catalyst: activated RAF:scaffold:p-2S MAP2K:MAPK complex [plasma membrane], protein serine/threonine kinase activity (active unit: p-2S MAP2K homo/heterodimers) (EC 2.7.11.-)
Negative regulators: activated RAF:scaffold:p-2S MAP2K:MAPK:dual mechanism MAPK inhibitors [plasma membrane] | activated RAF:scaffold:p-2S MAP2K:MAPK:single mechanism MAP2K inhibitors [plasma membrane] | activated RAF:scaffold:MAP2K:MAPK complex:dual mechanism MAP2K inhibitors [plasma membrane]
Where:
  activated RAF:scaffold:p-2S MAP2K:p-2T MAPK complex = complex of p-2S MAP2K homo/heterodimers, RAF/MAPK scaffolds, p-T,Y MAPKs, p21 RAS:GTP:activated RAF homo/heterodimer complexes
  p-T,Y MAPKs = any of p-T202,Y204-MAPK3 (mpk-1), p-T185,Y187-MAPK1 (mpk-1)
  p-T202,Y204-MAPK3 (mpk-1): with O-phospho-L-threonine at 202, O4'-phospho-L-tyrosine at 204
  p-T185,Y187-MAPK1 (mpk-1): with O-phospho-L-threonine at 185, O4'-phospho-L-tyrosine at 187
  activated RAF:scaffold:p-2S MAP2K:MAPK:dual mechanism MAPK inhibitors = complex of dual mechanism MAPK inhibitors, activated RAF:scaffold:p-2S MAP2K:MAPK complex
  dual mechanism MAPK inhibitors = any of SCH772984, MK-8353
  SCH772984 = SCH772984 [Guide to Pharmacology:8056]
  MK-8353 = MK-8353 [Guide to Pharmacology:9974]
  activated RAF:scaffold:p-2S MAP2K:MAPK:single mechanism MAP2K inhibitors = complex of single mechanism MAP2K1/2 inhibitors, activated RAF:scaffold:p-2S MAP2K:MAPK complex
  single mechanism MAP2K1/2 inhibitors = any of cobimetinib, binimetinib, selumetinib, PD 0325901, Cl-1040, pimasertib, refametinib
  cobimetinib = cobimetinib [Guide to Pharmacology:7626]
  binimetinib = binimetinib [Guide to Pharmacology:7921]
  selumetinib = selumetinib [Guide to Pharmacology:5665]
  PD 0325901 = PD 0325901 [Guide to Pharmacology:7935]
  Cl-1040 = CI-1040 [Guide to Pharmacology:5676]
  pimasertib = pimasertib [Guide to Pharmacology:7872]
  refametinib = refametinib [Guide to Pharmacology:7942]
References, PMID: 16879721, 3287375, 19242111, 22569528
Next: step 4, step 7

(4) Dissociation of RAS:RAF complex
Inputs: activated RAF:scaffold:p-2S MAP2K:p-2T MAPK complex [plasma membrane]
Outputs: p-2S MAP2K homo/heterodimers [cytosol] + p21RAS:GTP:activated RAF homo/heterodimers [plasma membrane] + RAF/MAPK scaffolds [cytosol] + p-T,Y MAPKs [cytosol]
Where:
  p21RAS:GTP:activated RAF homo/heterodimers = complex of p21 RAS:GTP, 'activator' RAFs, activated RAF/KSR1, YWHAB dimer
References, PMID: 24937142, 15520807, 21779496, 20858867
Next: step 5
Leads on, in another pathway, to: p-T,Y MAPKs dimerize (in Frs2-mediated activation)

(5) IL17RD binds p-2S MAP2Ks and MAPKs
Inputs: p-2S MAP2K homo/heterodimers [cytosol] + MAPKs [cytosol] + Homologues of IL17RD [Golgi membrane]
Outputs: IL17RD:p-2S MAP2Ks:MAPKs [Golgi membrane]
Where:
  Homologues of IL17RD = any of ilcr-2, ilcr-1
  IL17RD:p-2S MAP2Ks:MAPKs = complex of p-2S MAP2K homo/heterodimers, MAPKs, Homologues of IL17RD
References, PMID: 11802164, 11802165, 15239952, 21779496, 15260967
Next: step 6

(6) MAP2Ks phosphorylate MAPK at the Golgi membrane
Inputs: IL17RD:p-2S MAP2Ks:MAPKs [Golgi membrane] + 2 ATP [cytosol]
Outputs: 2 ADP [cytosol] + IL17RD:p-2S MAP2Ks:p-T,Y MAPKs [Golgi membrane]
Enzyme or catalyst: IL17RD:p-2S MAP2Ks:MAPKs [Golgi membrane], protein serine/threonine/tyrosine kinase activity (active unit: p-2S MAP2K homo/heterodimers) (EC 2.7.12.1)
Where:
  IL17RD:p-2S MAP2Ks:p-T,Y MAPKs = complex of p-2S MAP2K homo/heterodimers, Homologues of IL17RD, p-T,Y MAPKs
References, PMID: 15239952, 19091303, 15260967

(7) Single mechanism MAPK inhibitors bind phosphorylated MAPK
Inputs: single mechanism MAPK inhibitors [cytosol] + activated RAF:scaffold:p-2S MAP2K:p-2T MAPK complex [plasma membrane]
Outputs: activated RAF:scaffold:p-2S MAP2K:p-2T MAPK:single mechanism MAPK inhibitors [plasma membrane]
Where:
  single mechanism MAPK inhibitors = any of ulixertinib, ravoxertinib, VTX-11e
  ulixertinib = ulixertinib [Guide to Pharmacology:9210]
  ravoxertinib = ravoxertinib [Guide to Pharmacology:9229]
  VTX-11e = VTX-11e [Guide to Pharmacology:9375]
  activated RAF:scaffold:p-2S MAP2K:p-2T MAPK:single mechanism MAPK inhibitors = complex of single mechanism MAPK inhibitors, activated RAF:scaffold:p-2S MAP2K:p-2T MAPK complex
References, PMID: 25435214, 27227380, 28939558

(8) Single mechanism MAP2K inhibitors bind phosphorylated MAP2Ks
Inputs: single mechanism MAP2K1/2 inhibitors [cytosol] + activated RAF:scaffold:p-2S MAP2K:MAPK complex [plasma membrane]
Outputs: activated RAF:scaffold:p-2S MAP2K:MAPK:single mechanism MAP2K inhibitors [plasma membrane]
References, PMID: 25435214, 23934108

(9) Dual mechanism MAPK inhibitors bind MAPKs
Inputs: dual mechanism MAPK inhibitors [cytosol] + activated RAF:scaffold:p-2S MAP2K:MAPK complex [plasma membrane]
Outputs: activated RAF:scaffold:p-2S MAP2K:MAPK:dual mechanism MAPK inhibitors [plasma membrane]
References, PMID: 23614898, 25435214, 30034615, 25195011, 30794926, 25313996, 29467321

(10) Dual mechanism MAP2K inhibitors bind MAP2Ks
Inputs: dual mechanism MAP2K1/2 inhibitors [cytosol] + activated RAF:scaffold:MAP2K:MAPK complex [plasma membrane]
Outputs: activated RAF:scaffold:MAP2K:MAPK complex:dual mechanism MAP2K inhibitors [plasma membrane]
References, PMID: 25435214, 24746704, 23667175, 23934108

(11) WDR83:LAMTOR2:LAMTOR3 binds MAPK components
Inputs: MAPKs [cytosol] + WDR83:LAMTOR2:LAMTOR3 [endosome membrane] + MAP2K homo/heterodimers [cytosol] + activated RAF homo/heterodimer [cytosol]
Outputs: WDR83:LAMTOR2:LAMTOR3:activated RAF:MAP2K:MAPK complex [endosome membrane]
Where:
  WDR83:LAMTOR2:LAMTOR3 = complex of lmtr-2, lmtr-3, wdr-83
  activated RAF homo/heterodimer = complex of 2 activated RAF monomer
  activated RAF monomer = any of p-S446,T599,S602,S729 BRAF (lin-45), p-S338,Y341,T491,S494,S621 RAF1 (lin-45), p-S299,S302,T452,T455,S582 ARAF (lin-45)
  WDR83:LAMTOR2:LAMTOR3:activated RAF:MAP2K:MAPK complex = complex of MAPKs, WDR83:LAMTOR2:LAMTOR3, MAP2K homo/heterodimers, activated RAF homo/heterodimer
References, PMID: 17178906, 21779496, 15118098, 15547943, 12479806, 9733512
Next: step 12

(12) MAP2Ks and MAPKs are phosphorylated at the endosome membrane
Inputs: WDR83:LAMTOR2:LAMTOR3:activated RAF:MAP2K:MAPK complex [endosome membrane] + 4 ATP [cytosol]
Outputs: 4 ADP [cytosol] + WDR83:LAMTOR2:LAMTOR3:activated RAF:p-2S MAP2K:p-T,Y MAPK complex [endosome membrane]
Where:
  WDR83:LAMTOR2:LAMTOR3:activated RAF:p-2S MAP2K:p-T,Y MAPK complex = complex of p-2S MAP2K homo/heterodimers, p-T,Y MAPKs, WDR83:LAMTOR2:LAMTOR3, activated RAF homo/heterodimer
References, PMID: 17178906, 21779496, 15118098, 15547943, 12479806, 9733512

Participating genes (30): C18E9.7, C56G2.4, F40A3.3, ZK669.5, arr-1, cnk-1, csk-1, deb-1, ftt-2, ilcr-1, ilcr-2, ksr-1, ksr-2, let-60, lin-45, lmtr-2, lmtr-3, mek-2, mek-5, mig-10, mpk-1, par-1, par-5, pat-2, pat-3, pes-7, rap-1, src-1, tln-1, wdr-83